# Protein homeostasis > proteolysis > metallopeptidase activities > FtsH endopeptidase activities > FtsH plastidial protease complexes > component FtsH7/9

Organism: Brassica oleracea
Source: MapMan bin assignment (PLAZA 5.0)

Genes assigned to this bin (2):
- BolC9t57960H
- BolC3t19414H

Identifier: 19.4.5.8.2.2
Parent bin: Protein homeostasis > proteolysis > metallopeptidase activities > FtsH endopeptidase activities > FtsH plastidial protease complexes
